Boseongicola sp.

Carbohydrate-active enzymes of this genome, by CAZy family (locus or protein name [GenBank protein]).
Taxonomy ID: 1886600
Lineage: cellular organisms; Bacteria; Pseudomonadati; Pseudomonadota; Alphaproteobacteria; Rhodobacterales; Paracoccaceae; Boseongicola; unclassified Boseongicola
Glycoside Hydrolases (GH) in 18 proteins; GlycosylTransferases (GT) in 29 proteins; Carbohydrate Esterases (CE) in 3 proteins; Carbohydrate-Binding Modules (CBM) in 5 proteins

GH3
  GKR98_04340 [QMU57497.1]
GH4
  GKR98_02360 (MelA) [QMU57147.1]
GH13
  GKR98_03310 [QMU57320.1]
GH23
  GKR98_00760 [QMU56866.1]
  GKR98_11735 [QMU58805.1]
GH24
  GKR98_12980 [QMU59023.1]
GH36
  GKR98_10410 [QMU58569.1]
GH42
  GKR98_10435 [QMU58574.1]
GH43+CBM91
  GKR98_10090 [QMU58508.1]
GH63
  GKR98_09370 [QMU58383.1]
GH102
  GKR98_14690 [QMU59323.1]
GH103
  GKR98_15920 [QMU59535.1]
  GKR98_12300 [QMU60086.1]
GH108
  GKR98_05425 [QMU57689.1]
GH188
  GKR98_17110 [QMU59745.1]
GHnc
  GKR98_12365 [QMU58915.1]
GT1
  GKR98_15625 [QMU59482.1]
GT2
  GKR98_16935 [QMU59713.1]
  GKR98_15260 (fragment) [QMU59424.1]
  GKR98_16100 [QMU59570.1]
  GKR98_13990 [QMU59204.1]
  GKR98_10505 [QMU58587.1]
  GKR98_09860 [QMU58470.1]
  GKR98_03010 [QMU57267.1]
GT2+GT4
  GKR98_10515 [QMU58588.1]
GT4
  GKR98_15245 [QMU59422.1]
GT5
  GKR98_09580 (GlgA) [QMU58421.1]
GT14
  GKR98_16270 [QMU59600.1]
  GKR98_15235 [QMU59420.1]
GT19
  GKR98_04775 (LpxB) [QMU57575.1]
GT28
  GKR98_02905 [QMU57247.1]
GT30
  GKR98_10235 [QMU58536.1]
  GKR98_02550 (fragment) [QMU57180.1]
  GKR98_09500 [QMU58408.1]
GT32
  GKR98_08745 [QMU58274.1]
GT35
  GKR98_09595 (GlgP) [QMU58424.1]
GT51
  GKR98_10305 [QMU58549.1]
  GKR98_11635 (MtgA) [QMU60077.1]
  GKR98_04190 [QMU57468.1]
GT107
  GKR98_03215 [QMU57302.1]
GT119
  GKR98_09050 (RodA) [QMU58327.1]
  GKR98_02910 [QMU57248.1]
GTnc
  GKR98_07355 [QMU58029.1]
  GKR98_15240 [QMU59421.1]
CE4
  GKR98_03530 (PuuE) [QMU57357.1]
CE9
  GKR98_01630 (NagA) [QMU57013.1]
CE11
  GKR98_08220 [QMU58180.1]
CBM48+GH13
  GKR98_09590 (GlgB) [QMU58423.1]
  GKR98_09575 (GlgX) [QMU60049.1]
CBM50
  GKR98_03805 [QMU59955.1]
CBM50+CBM50
  GKR98_05940 [QMU59987.1]